Iron-sulfur cluster biosynthesis in Adlercreutzia rubneri

Class: Cofactor biosynthesis. Proteins placed by automatic annotation (unreviewed entries).

Member: cysteine desulfurase (EC 2.8.1.7). Genes: nifS (GO707_06115, A0A7K1T588)
  (sulfur carrier)-H + L-cysteine = (sulfur carrier)-SH + L-alanine [RHEA:43892]
